Thiamine biosynthesis in Seonamhaeicola S2-3

Genome GCF_001971785.1 (Bacteroidota); 7 of 11 orthologous groups present.

- ThiC, 4-amino-2-methyl-5-hydroxymethylpyrimidine (HMP) synthase ThiC (COG0422; EC 4.1.99.17): BWZ22_RS05190 (WP_076698444.1, 620 aa)
- ThiD, Hydroxymethylpyrimidine/phosphomethylpyrimidine kinase (COG0351; EC 2.7.1.49;EC 2.7.4.7): BWZ22_RS05180 (WP_076698443.1, 252 aa)
- ThiS, Sulfur carrier protein ThiS (COG2104): BWZ22_RS05195 (WP_076698446.1, 67 aa)
- ThiE, Thiamine monophosphate synthase (COG0352; EC 2.5.1.3): BWZ22_RS05175 (WP_076698441.1, 214 aa), BWZ22_RS05185 (WP_076702299.1, 210 aa)
- ThiG, Thiazole synthase ThiGH, ThiG subunit (COG2022; EC 2.8.1.10): BWZ22_RS05170 (WP_076698439.1, 256 aa)
- ThiH, 2-iminoacetate synthase ThiH (COG1060; EC 4.1.99.19): BWZ22_RS05165 (WP_083692198.1, 370 aa)
- ThiL, Thiamine monophosphate kinase (COG0611; EC 2.7.4.16): BWZ22_RS05400 (WP_076698498.1, 348 aa)
Not found in this genome: ThiI (COG0301), ThiM (COG2145), ThiN (COG1564), ThiR (COG1992)
